Pathway: Glycerophospholipid metabolism - Phaenicophaeus curvirostris (chestnut-breasted malkoha)
KEGG pathway pcur00564
Organism: Phaenicophaeus curvirostris (chestnut-breasted malkoha) (Eukaryotes > Animals > Birds > other Neoaves)
Genes are placed on KEGG's reference pathway by orthology. The organism may not use every step.
Only part of this genome's gene assignments is listed here.
Class: Metabolism > Lipid metabolism

## Phosphatidylcholine (PC) biosynthesis, choline => PC (module M00090, complete in this genome)
Step 1: Choline => Choline phosphate. ATP + Choline <=> ADP + Choline phosphate (R01021, EC 2.7.1.32). Catalysed by choline/ethanolamine kinase: CHKA (138721124), 138735056.
Step 2: Choline phosphate => CDP-choline. CTP + Choline phosphate <=> Diphosphate + CDP-choline (R01890, EC 2.7.7.15). Catalysed by choline-phosphate cytidylyltransferase: PCYT1A (138724467), PCYT1B (138729470).
Step 3: CDP-choline => Phosphatidylcholine. CDP-choline + 1,2-Diacyl-sn-glycerol <=> CMP + Phosphatidylcholine (R01321, EC 2.7.8.2). Catalysed by choline/ethanolamine phosphotransferase: CEPT1 (138730458).

## Phosphatidylethanolamine (PE) biosynthesis, ethanolamine => PE (module M00092, complete in this genome)
Step 1: Ethanolamine => Ethanolamine phosphate. ATP + Ethanolamine <=> ADP + Ethanolamine phosphate (R01468, EC 2.7.1.82). Catalysed by ethanolamine kinase: ETNK1 (138723525), ETNK2 (138730436); choline/ethanolamine kinase: CHKA, 138735056.
Step 2: Ethanolamine phosphate => CDP-ethanolamine. CTP + Ethanolamine phosphate <=> Diphosphate + CDP-ethanolamine (R02038, EC 2.7.7.14). Catalysed by ethanolamine-phosphate cytidylyltransferase: PCYT2 (138729036).
Step 3: CDP-ethanolamine => Phosphatidylethanolamine. CDP-ethanolamine + 1,2-Diacyl-sn-glycerol <=> CMP + Phosphatidylethanolamine (R02057, EC 2.7.8.1). Catalysed by choline/ethanolamine phosphotransferase: CEPT1.

## Further reactions
- Phosphatidylserine => Phosphatidylethanolamine. Phosphatidylserine <=> Phosphatidylethanolamine + CO2 (R02055, EC 4.1.1.65). Catalysed by phosphatidylserine decarboxylase: PISD (138728250).
- Choline => Acetylcholine. Acetyl-CoA + Choline <=> CoA + Acetylcholine (R01023, EC 2.3.1.6). Catalysed by choline O-acetyltransferase: CHAT (138723910).
- Acetylcholine => Choline. Acetylcholine + H2O <=> Choline + Acetate (R01026, EC 3.1.1.7). Catalysed by acetylcholinesterase: ACHE (138735036).
- Choline phosphate => Choline. Choline phosphate + H2O <=> Choline + Orthophosphate (R06871, EC 3.1.3.75). Catalysed by phosphoethanolamine/phosphocholine phosphatase: PHOSPHO1 (138731121).
- Phosphatidylcholine => Phosphatidate. Phosphatidylcholine + H2O <=> Phosphatidate + Choline (R01310, EC 3.1.4.4). Catalysed by phospholipase D1/2: PLD1 (138724517); phospholipase D3/4: PLD4 (138721618).
- Phosphatidate => 1,2-Diacyl-sn-glycerol. Phosphatidate + H2O <=> 1,2-Diacyl-sn-glycerol + Orthophosphate (R02239, EC 3.1.3.4). Catalysed by phospholipid phosphatase: PLPP3 (138723071), PLPP2 (138731792), PLPP1 (138732970); phosphatidate phosphatase LPIN: LPIN1 (138717157), LPIN2 (138719046), LPIN3 (138728270); diacylglycerol diphosphate phosphatase / phosphatidate phosphatase: PLPP4 (138724066).
- 1,2-Diacyl-sn-glycerol => Phosphatidate. ATP + 1,2-Diacyl-sn-glycerol <=> ADP + Phosphatidate (R02240, EC 2.7.1.107). Catalysed by diacylglycerol kinase (ATP): DGKZ (138721187), DGKI (138721653), DGKB (138722316), 138724539, DGKD (138724804), DGKK (138726039), DGKE (138728681), DGKQ (138733305), DGKH (138733505).
- Phosphatidylcholine => 1-Acyl-sn-glycero-3-phosphocholine. Phosphatidylcholine + H2O <=> 1-Acyl-sn-glycero-3-phosphocholine + Fatty acid (R01315, EC 3.1.1.4). Catalysed by secretory phospholipase A2: PLA2G12A (138719916), PLA2G12B (138724132), 138726136, 138727412, PLA2G1B (138728091), 138730033; phospholipase B1, membrane-associated: PLB1 (138718256); calcium-independent phospholipase A2: PLA2G6 (138720157).
- 1-Acyl-sn-glycero-3-phosphocholine => Phosphatidylcholine. Acyl-CoA + 1-Acyl-sn-glycero-3-phosphocholine <=> CoA + Phosphatidylcholine (R01318, EC 2.3.1.23). Catalysed by lysophospholipid acyltransferase 5: LPCAT3 (138725252).
- 1-Acyl-sn-glycero-3-phosphocholine => sn-Glycero-3-phosphocholine. 1-Acyl-sn-glycero-3-phosphocholine + H2O <=> sn-Glycero-3-phosphocholine + Fatty acid (R02746, EC 3.1.1.5). Catalysed by lysophospholipase III: PLA2G15 (138726427); phospholipase B1, membrane-associated: PLB1; lysophospholipid hydrolase: PNPLA7 (138729110), PNPLA6 (138733988).
- sn-Glycero-3-phosphocholine => sn-Glycerol 3-phosphate + Choline. sn-Glycero-3-phosphocholine + H2O <=> Choline + sn-Glycerol 3-phosphate (R01030, EC 3.1.4.2). Catalysed by glycerophosphocholine phosphodiesterase GPCPD1: GPCPD1 (138718402); glycerophosphocholine phosphodiesterase: GDPD5 (138735372).
- sn-Glycerol 3-phosphate <=> Glycerone phosphate. sn-Glycerol 3-phosphate + NAD+ <=> Glycerone phosphate + NADH + H+ (R00842, EC 1.1.1.8). Catalysed by glycerol-3-phosphate dehydrogenase (NAD+): GPD1L (138722215), 138722839, GPD1 (138732757).
- Glycerone phosphate => Acylglycerone phosphate. Acyl-CoA + Glycerone phosphate <=> CoA + Acylglycerone phosphate (R01013, EC 2.3.1.42). Catalysed by glyceronephosphate O-acyltransferase: GNPAT (138718088).
- 1-Acyl-sn-glycerol 3-phosphate => Phosphatidate. Phosphatidate + CoA <=> 1-Acyl-sn-glycerol 3-phosphate + Acyl-CoA (R02241, EC 2.3.1.51). Catalysed by lysocardiolipin and lysophospholipid acyltransferase: LCLAT1 (138717256); lysophosphatidic acid acyltransferase / lysophosphatidylinositol acyltransferase: AGPAT4 (138718046), AGPAT3 (138728942); lysophosphatidiate acyltransferase: AGPAT5 (138717735).
- sn-Glycerol 3-phosphate <=> Glycerone phosphate. sn-Glycerol 3-phosphate + FAD <=> Glycerone phosphate + FADH2 (R00848, EC 1.1.5.3). Catalysed by glycerol-3-phosphate dehydrogenase: GPD2 (138722897).
- sn-Glycerol 3-phosphate => 1-Acyl-sn-glycerol 3-phosphate. sn-Glycerol 3-phosphate + Acyl-CoA <=> 1-Acyl-sn-glycerol 3-phosphate + CoA (R00851, EC 2.3.1.15). Catalysed by glycerol-3-phosphate O-acyltransferase 1/2: GPAM (138723860).
- 2-Acyl-sn-glycero-3-phosphocholine => sn-Glycero-3-phosphocholine. 2-Acyl-sn-glycero-3-phosphocholine + H2O <=> sn-Glycero-3-phosphocholine + Fatty acid (R02747, EC 3.1.1.5). Catalysed by lysophospholipase II: LYPLA2 (138730397); phospholipase B1, membrane-associated: PLB1; lysophospholipid hydrolase: PNPLA7, PNPLA6.
- Phosphatidylethanolamine => Phosphatidate. Phosphatidylethanolamine + H2O <=> Ethanolamine + Phosphatidate (R02051, EC 3.1.4.4). Catalysed by phospholipase D1/2: PLD1; phospholipase D3/4: PLD4.
- Phosphatidylethanolamine => Ethanolamine phosphate + 1,2-Diacyl-sn-glycerol. Phosphatidylethanolamine + H2O <=> 1,2-Diacyl-sn-glycerol + Ethanolamine phosphate (R02052, EC 3.1.4.62). Catalysed by sphingomyelin synthase / ceramide phosphoethanolamine synthase / phosphatidylethanolamine phospholipase C: SGMS2 (138719936), SGMS1 (138724126); ceramide phosphoethanolamine synthase / phosphatidylethanolamine phospholipase C: SAMD8 (138723933).
- Ethanolamine phosphate => Acetaldehyde. Ethanolamine phosphate + H2O <=> Acetaldehyde + Ammonia + Orthophosphate (R00748, EC 4.2.3.2). Catalysed by ethanolamine-phosphate phospho-lyase: ETNPPL (138719931).
- Ethanolamine phosphate => Ethanolamine. Ethanolamine phosphate + H2O <=> Ethanolamine + Orthophosphate (R06870, EC 3.1.3.75). Catalysed by phosphoethanolamine/phosphocholine phosphatase: PHOSPHO1.
- Phosphatidylethanolamine => 1-Acyl-sn-glycero-3-phosphoethanolamine. Phosphatidylethanolamine + H2O <=> 1-Acyl-sn-glycero-3-phosphoethanolamine + Fatty acid (R02053, EC 3.1.1.4). Catalysed by secretory phospholipase A2: PLA2G12A, PLA2G12B, 138726136, 138727412, PLA2G1B, 138730033; phospholipase B1, membrane-associated: PLB1; calcium-independent phospholipase A2: PLA2G6.
- 1-Acyl-sn-glycero-3-phosphoethanolamine => sn-Glycero-3-phosphoethanolamine. 1-Acyl-sn-glycero-3-phosphoethanolamine + H2O <=> Fatty acid + sn-Glycero-3-phosphoethanolamine (R03416, EC 3.1.1.5). Catalysed by phospholipase B1, membrane-associated: PLB1; lysophospholipid hydrolase: PNPLA7, PNPLA6.
- sn-Glycero-3-phosphoethanolamine => Ethanolamine + sn-Glycerol 3-phosphate. sn-Glycero-3-phosphoethanolamine + H2O <=> Ethanolamine + sn-Glycerol 3-phosphate (R01470, EC 3.1.4.2). Catalysed by glycerophosphocholine phosphodiesterase GPCPD1: GPCPD1; glycerophosphocholine phosphodiesterase: GDPD5.
- 1-Acyl-sn-glycero-3-phosphoethanolamine => Phosphatidylethanolamine. Phosphatidylethanolamine + CoA <=> 1-Acyl-sn-glycero-3-phosphoethanolamine + Acyl-CoA (R04480, EC 2.3.1.23). Catalysed by lysophospholipid acyltransferase 5: LPCAT3.
- 2-Acyl-sn-glycero-3-phosphoethanolamine => sn-Glycero-3-phosphoethanolamine. 2-Acyl-sn-glycero-3-phosphoethanolamine + H2O <=> Fatty acid + sn-Glycero-3-phosphoethanolamine (R03417, EC 3.1.1.5). Catalysed by lysophospholipase II: LYPLA2; phospholipase B1, membrane-associated: PLB1; lysophospholipid hydrolase: PNPLA7, PNPLA6.
- Phosphatidylethanolamine => Phosphatidylserine. Phosphatidylethanolamine + L-Serine <=> Phosphatidylserine + Ethanolamine (R07376, EC 2.7.8.29). Catalysed by phosphatidylserine synthase 2: PTDSS2 (138720819).
- CDP-diacylglycerol => Phosphatidylglycerophosphate. CDP-diacylglycerol + sn-Glycerol 3-phosphate <=> CMP + Phosphatidylglycerophosphate (R01801, EC 2.7.8.5). Catalysed by CDP-diacylglycerol---glycerol-3-phosphate 3-phosphatidyltransferase: PGS1 (138729072).
- CDP-diacylglycerol + Phosphatidylglycerol => Cardiolipin. Phosphatidylglycerol + CDP-diacylglycerol <=> Cardiolipin + CMP (R02030, EC 2.7.8.41). Catalysed by cardiolipin synthase (CMP-forming): CRLS1 (138718409).
- Monolysocardiolipin => Cardiolipin. Acyl-CoA + Monolysocardiolipin <=> CoA + Cardiolipin (R09037, EC 2.3.1.-). Catalysed by lysocardiolipin and lysophospholipid acyltransferase: LCLAT1.
- 1-Acylglycerophosphoinositol => 1-Phosphatidyl-D-myo-inositol. Acyl-CoA + 1-Acylglycerophosphoinositol <=> CoA + 1-Phosphatidyl-D-myo-inositol (R09034, EC 2.3.1.-). Catalysed by lysocardiolipin and lysophospholipid acyltransferase: LCLAT1; lysophosphatidic acid acyltransferase / lysophosphatidylinositol acyltransferase: AGPAT4, AGPAT3.
- 1-Acyl-sn-glycero-3-phosphoserine => Phosphatidylserine. Acyl-CoA + 1-Acyl-sn-glycero-3-phosphoserine <=> CoA + Phosphatidylserine (R09035, EC 2.3.1.-). Catalysed by lysophospholipid acyltransferase 5: LPCAT3.
- 1-Acyl-sn-glycero-3-phosphoglycerol => Phosphatidylglycerol. Acyl-CoA + 1-Acyl-sn-glycero-3-phosphoglycerol <=> CoA + Phosphatidylglycerol (R09036, EC 2.3.1.-). Catalysed by lysocardiolipin and lysophospholipid acyltransferase: LCLAT1; lysophosphatidylglycerol acyltransferase 1: LPGAT1 (138718372).

## Modules complete in this genome
- Phosphatidylcholine (PC) biosynthesis, choline => PC (M00090)
- Phosphatidylethanolamine (PE) biosynthesis, ethanolamine => PE (M00092)
